AGORA2 Yersinia frederiksenii ATCC 33641: Pyrimidine catabolism
Organism: Yersinia frederiksenii ATCC 33641
15 reactions and 12 genes.

- cytosine + H2O + H+ → Ammonium + uracil in the cytosol. Cytosine Deaminase (EC 3.5.4.1), encoded by g.1009.peg.752.
- phosphate + Uridine ⇌ alpha-D-Ribose 1-phosphate + uracil in the cytosol. Pyrimidine-Nucleoside Phosphorylase (Uracil) (EC 2.4.2.2, 2.4.2.3), encoded by g.1009.peg.1124.
- dCTP + 2 H2O → dUMP + Ammonium + Diphosphate in the cytosol. dCTP aminohydrolase (dUMP-forming), encoded by g.1009.peg.3648.
- dUMP + H2O → Deoxyuridine + phosphate in the cytosol. 5-Nucleotidase (dUMP) (EC 3.1.3.5, 3.1.3.89), encoded by (g.1009.peg.23 or g.1009.peg.3329) or g.1009.peg.55.
- 5,6-dihydrouracil + H2O → N-carbamoyl-beta-alaninate + H+ in the cytosol. Dihydropyrimidinase (5, 6-Dihydrouracil) (EC 3.5.2.2), encoded by g.1009.peg.2363 or g.1009.peg.705.
- 5,6-dihydrothymine + H2O → 3-Ureidoisobutyrate + H+ in the cytosol. Dihydropyrimidinase (Dihydrothymine) (EC 3.5.2.2), encoded by g.1009.peg.2363 or g.1009.peg.705.
- dUTP + H2O → dUMP + H+ + Diphosphate in the cytosol. DUTP Diphosphatase (EC 3.6.1.-, 3.6.1.23, 3.6.1.9), encoded by g.1009.peg.3889 or g.1009.peg.1183.
- 5-Methylcytosine + H2O + H+ → Ammonium + Thymine in the cytosol. 5-Methylcytosine aminohydrolase (EC 3.5.4.1), encoded by g.1009.peg.752.
- phosphate + Thymidine ⇌ 2-Deoxy-D-ribose 1-phosphate + Thymine in the cytosol. Thymidine Phosphorylase (EC 2.4.2.2, 2.4.2.4), encoded by g.1009.peg.1946.
- H2O + UMP → phosphate + Uridine in the cytosol. 5-Nucleotidase (UMP) (EC 3.1.3.5), encoded by g.1009.peg.3329 or g.1009.peg.23.
- dCMP + H2O → Deoxycytidine + phosphate in the cytosol. 5-Nucleotidase (dCMP) (EC 3.1.3.5, 3.1.3.89), encoded by g.1009.peg.23 or g.1009.peg.3329.
- Deoxycytidine + H2O + H+ → Deoxyuridine + Ammonium in the cytosol. Deoxycytidine Deaminase (EC 3.5.4.5), encoded by g.1009.peg.3648 or g.1009.peg.698.
- CMP + H2O → Cytidine + phosphate in the cytosol. 5-Nucleotidase (CMP) (EC 3.1.3.5, 3.1.3.91), encoded by g.1009.peg.23 or g.1009.peg.3329.
- Cytidine + H2O + H+ → Ammonium + Uridine in the cytosol. Cytidine Deaminase (EC 3.5.4.5), encoded by g.1009.peg.3648 or g.1009.peg.698.
- dTMP + H2O → phosphate + Thymidine in the cytosol. 5-Nucleotidase (dTMP) (EC 3.1.3.35, 3.1.3.5, 3.1.3.89), encoded by g.1009.peg.3329 or g.1009.peg.23.